# Steroid biosynthesis - Embiotoca jacksoni (black perch)
KEGG pathway eja00100
Organism: Embiotoca jacksoni (black perch) (Eukaryotes > Animals > Fishes > other Teleostei)
Derived from the reference map by orthology, which does not show that the pathway is active here.
Class: Metabolism > Lipid metabolism

Cholesterol biosynthesis, FPP => cholesterol (module M00101, complete in this genome):
1. trans,trans-Farnesyl diphosphate => Presqualene diphosphate. 2 trans,trans-Farnesyl diphosphate <=> Diphosphate + Presqualene diphosphate (R00702, EC 2.5.1.21). Catalysed by farnesyl-diphosphate farnesyltransferase: fdft1 (138203432).
2. Presqualene diphosphate => Squalene. Presqualene diphosphate + NADPH + H+ <=> Diphosphate + Squalene + NADP+ (R02872, EC 2.5.1.21). Catalysed by farnesyl-diphosphate farnesyltransferase: fdft1.
3. Squalene => (S)-2,3-Epoxysqualene. Squalene + Oxygen + [Reduced NADPH---hemoprotein reductase] <=> (S)-2,3-Epoxysqualene + [Oxidized NADPH---hemoprotein reductase] + H2O (R02874, EC 1.14.14.17). Catalysed by squalene monooxygenase: sqlea (138194587).
4. (S)-2,3-Epoxysqualene <=> Lanosterol (R03199, EC 5.4.99.7). Catalysed by lanosterol synthase: lss (138201407).
5. Lanosterol => 4,4-Dimethyl-5alpha-cholesta-8,14,24-trien-3beta-ol. Lanosterol + 3 [Reduced NADPH---hemoprotein reductase] + 3 Oxygen <=> 4,4-Dimethyl-5alpha-cholesta-8,14,24-trien-3beta-ol + Formate + 3 [Oxidized NADPH---hemoprotein reductase] + 4 H2O (R05640, EC 1.14.14.154). Catalysed by sterol 14alpha-demethylase: cyp51a1 (138214531).
6. 4,4-Dimethyl-5alpha-cholesta-8,14,24-trien-3beta-ol => 14-Demethyllanosterol. 14-Demethyllanosterol + NADP+ <=> 4,4-Dimethyl-5alpha-cholesta-8,14,24-trien-3beta-ol + NADPH + H+ (R05639, EC 1.3.1.70). Catalysed by Delta14-sterol reductase: tm7sf2 (138196639); Delta14-sterol reductase (lamin-B receptor): lbr (138205649).
7. 14-Demethyllanosterol => 4alpha-Methylzymosterol-4-carboxylate. 14-Demethyllanosterol + 6 Ferrocytochrome b5 + 3 Oxygen + 6 H+ <=> 4alpha-Methylzymosterol-4-carboxylate + 6 Ferricytochrome b5 + 4 H2O (R07509, EC 1.14.18.9). Catalysed by methylsterol monooxygenase: msmo1 (138209593).
8. 4alpha-Methylzymosterol-4-carboxylate => 3-Keto-4-methylzymosterol. 4alpha-Methylzymosterol-4-carboxylate + NADP+ <=> 3-Keto-4-methylzymosterol + NADPH + H+ + CO2 (R07494, EC 1.1.1.170). Catalysed by sterol-4alpha-carboxylate 3-dehydrogenase (decarboxylating): nsdhl (138211217).
9. 3-Keto-4-methylzymosterol => 4alpha-Methylzymosterol. 3-Keto-4-methylzymosterol + NADPH + H+ <=> 4alpha-Methylzymosterol + NADP+ (R07495, EC 1.1.1.270). Catalysed by 17beta-estradiol 17-dehydrogenase / 3beta-hydroxysteroid 3-dehydrogenase: hsd17b7 (138198603), 138207288.
10. 4alpha-Methylzymosterol => 4alpha-Carboxy-5alpha-cholesta-8,24-dien-3beta-ol. 4alpha-Methylzymosterol + 6 Ferrocytochrome b5 + 3 Oxygen + 6 H+ <=> 4alpha-Carboxy-5alpha-cholesta-8,24-dien-3beta-ol + 6 Ferricytochrome b5 + 4 H2O (R12403, EC 1.14.18.9). Catalysed by methylsterol monooxygenase: msmo1.
11. 4alpha-Carboxy-5alpha-cholesta-8,24-dien-3beta-ol => Zymosterone. 4alpha-Carboxy-5alpha-cholesta-8,24-dien-3beta-ol + NADP+ <=> Zymosterone + NADPH + H+ + CO2 (R12404, EC 1.1.1.170). Catalysed by sterol-4alpha-carboxylate 3-dehydrogenase (decarboxylating): nsdhl.
12. Zymosterone => Zymosterol. Zymosterone + NADPH + H+ <=> Zymosterol + NADP+ (R12405, EC 1.1.1.270). Catalysed by 17beta-estradiol 17-dehydrogenase / 3beta-hydroxysteroid 3-dehydrogenase: hsd17b7, 138207288.
13. Zymosterol <=> 5alpha-Cholest-8-en-3beta-ol. Zymosterol + NADPH + H+ <=> 5alpha-Cholest-8-en-3beta-ol + NADP+ (R07498, EC 1.3.1.72). Catalysed by Delta24-sterol reductase: dhcr24 (138198882).
14. 5alpha-Cholest-8-en-3beta-ol => Lathosterol. Lathosterol <=> 5alpha-Cholest-8-en-3beta-ol (R03353, EC 5.3.3.5). Catalysed by cholestenol Delta-isomerase: ebp (138192988).
15. Lathosterol => 7-Dehydrocholesterol. Lathosterol + 2 Ferrocytochrome b5 + Oxygen + 2 H+ <=> 7-Dehydrocholesterol + 2 Ferricytochrome b5 + 2 H2O (R07215, EC 1.14.19.20). Catalysed by Delta7-sterol 5-desaturase: sc5d (138196104), 138206467.
16. 7-Dehydrocholesterol => Cholesterol. Cholesterol + NAD+ <=> 7-Dehydrocholesterol + NADH + H+ (R01451, EC 1.3.1.21). Catalysed by 7-dehydrocholesterol reductase: dhcr7 (138213327). Alternatively: Cholesterol + NADP+ <=> 7-Dehydrocholesterol + NADPH + H+ (R01456, EC 1.3.1.21). Catalysed by 7-dehydrocholesterol reductase: dhcr7.

Cholecalciferol biosynthesis (module M00103, complete in this genome):
1. 7-Dehydrocholesterol => Vitamin D3. 7-Dehydrocholesterol + hn <=> Vitamin D3 (R03311). Non-enzymatic.
2. Vitamin D3 => Calcidiol. Calcidiol + [Oxidized NADPH---hemoprotein reductase] + H2O <=> Vitamin D3 + [Reduced NADPH---hemoprotein reductase] + Oxygen (R03611, EC 1.14.14.24). Catalysed by vitamin D 25-hydroxylase: cyp2r1 (138213044).
3. Calcidiol => Calcitriol. Calcidiol + 2 Reduced adrenal ferredoxin + 2 H+ + Oxygen <=> Calcitriol + Oxidized adrenal ferredoxin + H2O (R03610, EC 1.14.15.18). Catalysed by calcidiol 1-monooxygenase (25-hydroxyvitamin D3 1alpha-hydroxylase): cyp27b1 (138199261).

Further reactions:
  Obtusifoliol => 4alpha-Methyl-5alpha-ergosta-8,14,24(28)-trien-3beta-ol. Obtusifoliol + 3 [Reduced NADPH---hemoprotein reductase] + 3 Oxygen <=> 4alpha-Methyl-5alpha-ergosta-8,14,24(28)-trien-3beta-ol + Formate + 3 [Oxidized NADPH---hemoprotein reductase] + 4 H2O (R05731, EC 1.14.14.154). Catalysed by sterol 14alpha-demethylase: cyp51a1.
  4alpha-Methyl-5alpha-ergosta-8,14,24(28)-trien-3beta-ol => 4alpha-Methylfecosterol. 4alpha-Methyl-5alpha-ergosta-8,14,24(28)-trien-3beta-ol + NADPH + H+ <=> 4alpha-Methylfecosterol + NADP+ (R07483, EC 1.3.1.70). Catalysed by Delta14-sterol reductase: tm7sf2.
  4alpha-Methylfecosterol <=> 24-Methylenelophenol (R07484, EC 5.3.3.5). Catalysed by cholestenol Delta-isomerase: ebp.
  Delta7-Avenasterol => 5-Dehydroavenasterol. Delta7-Avenasterol + 2 Ferrocytochrome b5 + Oxygen + 2 H+ <=> 5-Dehydroavenasterol + 2 Ferricytochrome b5 + 2 H2O (R07486, EC 1.14.19.20). Catalysed by Delta7-sterol 5-desaturase: sc5d, 138206467.
  5-Dehydroavenasterol <=> Isofucosterol (R07487, EC 1.3.1.21). Catalysed by 7-dehydrocholesterol reductase: dhcr7.
  Isofucosterol => beta-Sitosterol. Isofucosterol + NADPH + H+ <=> beta-Sitosterol + NADP+ (R07488, EC 1.3.1.-). Catalysed by Delta24-sterol reductase: dhcr24.
  Episterol => 5-Dehydroepisterol. Episterol + 2 Ferrocytochrome b5 + Oxygen + 2 H+ <=> 5-Dehydroepisterol + 2 Ferricytochrome b5 + 2 H2O (R07491, EC 1.14.19.20). Catalysed by Delta7-sterol 5-desaturase: sc5d, 138206467.
  5-Dehydroepisterol <=> 24-Methylenecholesterol (R07492, EC 1.3.1.21). Catalysed by 7-dehydrocholesterol reductase: dhcr7.
  24-Methylenecholesterol => Campesterol. 24-Methylenecholesterol + NADPH + H+ <=> Campesterol + NADP+ (R07493, EC 1.3.1.-). Catalysed by Delta24-sterol reductase: dhcr24.
  Episterol => 5,7,24(28)-Ergostatrienol. Episterol + 2 Ferrocytochrome b5 + Oxygen + 2 H+ <=> 5,7,24(28)-Ergostatrienol + 2 Ferricytochrome b5 + 2 H2O (R07505). Catalysed by Delta7-sterol 5-desaturase: sc5d, 138206467.
  24-Methylenecholesterol => 24-epi-Campesterol. 24-Methylenecholesterol + NADPH + H+ <=> 24-epi-Campesterol + NADP+ (R11096, EC 1.3.1.-). Catalysed by Delta24-sterol reductase: dhcr24.
  Lanosterol <=> 24,25-Dihydrolanosterol. Lanosterol + NADPH + H+ <=> 24,25-Dihydrolanosterol + NADP+ (R03689, EC 1.3.1.72). Catalysed by Delta24-sterol reductase: dhcr24.
  Lanosterol => 4,4-Dimethyl-5alpha-cholesta-8,14,24-trien-3beta-ol. Lanosterol + 6 Reduced ferredoxin + 6 H+ + 3 Oxygen <=> 4,4-Dimethyl-5alpha-cholesta-8,14,24-trien-3beta-ol + Formate + 6 Oxidized ferredoxin + 4 H2O (R12323, EC 1.14.15.36). Catalysed by sterol 14alpha-demethylase: cyp51a1.
  14-Demethyllanosterol <=> 4,4-Dimethyl-5alpha-cholesta-8-en-3beta-ol. 14-Demethyllanosterol + NADPH + H+ <=> 4,4-Dimethyl-5alpha-cholesta-8-en-3beta-ol + NADP+ (R07499, EC 1.3.1.72). Catalysed by Delta24-sterol reductase: dhcr24.
  Zymosterol <=> 5alpha-Cholesta-7,24-dien-3beta-ol (R04804, EC 5.3.3.5). Catalysed by cholestenol Delta-isomerase: ebp.
  7-Dehydrodesmosterol <=> 7-Dehydrocholesterol. 7-Dehydrodesmosterol + NADPH + H+ <=> 7-Dehydrocholesterol + NADP+ (R07507, EC 1.3.1.72). Catalysed by Delta24-sterol reductase: dhcr24.
  Lathosterol <=> 5alpha-Cholesta-7,24-dien-3beta-ol. Lathosterol + NADP+ <=> 5alpha-Cholesta-7,24-dien-3beta-ol + NADPH + H+ (R05703, EC 1.3.1.72). Catalysed by Delta24-sterol reductase: dhcr24.
  Cholesterol <=> Desmosterol. Cholesterol + NADP+ <=> Desmosterol + H+ + NADPH (R01457, EC 1.3.1.72). Catalysed by Delta24-sterol reductase: dhcr24.
  Cholesterol <=> Cholesterol ester. Acyl-CoA + Cholesterol <=> CoA + Cholesterol ester (R01461, EC 2.3.1.26). Catalysed by sterol O-acyltransferase: soat2 (138196634), soat1 (138198810).
  Cholesterol ester => Cholesterol. Cholesterol ester + H2O <=> Cholesterol + Fatty acid (R01462, EC 3.1.1.13). Catalysed by lysosomal acid lipase/cholesteryl ester hydrolase: lipf (138204554); bile salt-stimulated lipase: 138195688, 138204238, 138205597.
  Calcidiol => Secalciferol. Calcidiol + 2 Reduced adrenal ferredoxin + 2 H+ + Oxygen <=> Secalciferol + 2 Oxidized adrenal ferredoxin + H2O (R09516, EC 1.14.15.16). Catalysed by vitamin D3 24-hydroxylase: cyp24a1 (138199898).
  Calcitriol => Calcitetrol. Calcitriol + 2 Reduced adrenal ferredoxin + 2 H+ + Oxygen <=> Calcitetrol + 2 Oxidized adrenal ferredoxin + H2O (R09515, EC 1.14.15.16). Catalysed by vitamin D3 24-hydroxylase: cyp24a1.

Modules complete in this genome:
  Cholecalciferol biosynthesis (M00103)
  Cholesterol biosynthesis, FPP => cholesterol (M00101)
